MapMan bin: Carbohydrate metabolism > nucleotide sugar biosynthesis > UDP-L-arabinose biosynthesis > salvage biosynthesis > L-arabinose kinase
Species: Brassica oleracea
Database: MapMan bin assignment (PLAZA 5.0)
Identifier: 3.13.7.2.1
Parent bin: Carbohydrate metabolism > nucleotide sugar biosynthesis > UDP-L-arabinose biosynthesis > salvage biosynthesis

Genes assigned to this bin (2):
- BolC1t02628H
- BolC9t57573H
